Carbohydrate-active enzymes of one genome, by CAZy family (locus or protein name [GenBank protein]).
Glycoside Hydrolases (GH) in 38 proteins; GlycosylTransferases (GT) in 34 proteins; Carbohydrate Esterases (CE) in 2 proteins; Carbohydrate-Binding Modules (CBM) in 5 proteins

GH1
  A6W98_13360 [ANB34967.1]
GH3
  A6W98_11175 [ANB34578.1]
  A6W98_09900 [ANB34363.1]
GH8
  A6W98_07370 [ANB33907.1]
  A6W98_14570 [ANB35188.1]
GH13
  A6W98_13340 [ANB36204.1]
  A6W98_06700 [ANB33794.1]
GH15
  A6W98_09890 (fragment) [ANB34361.1]
GH23
  A6W98_19935 [ANB36433.1]
  A6W98_02610 [ANB33066.1]
  A6W98_08995 [ANB34193.1]
GH24
  A6W98_11765 [ANB34677.1]
  A6W98_19005 [ANB35977.1]
  A6W98_03775 (fragment) [ANB36059.1]
  A6W98_11560 [ANB34641.1]
  A6W98_00020 [ANB32605.1]
  A6W98_14320 (fragment) [ANB35146.1]
  A6W98_11660 [ANB34660.1]
  A6W98_14380 [ANB35155.1]
  A6W98_14540 [ANB35184.1]
GH26
  A6W98_02870 [ANB33115.1]
GH77
  A6W98_13440 [ANB34981.1]
GH102
  A6W98_03450 [ANB33215.1]
GH103
  A6W98_18785 [ANB35936.1]
  A6W98_01710 [ANB32905.1]
  A6W98_02525 [ANB33052.1]
  A6W98_12125 [ANB34740.1]
GH108
  A6W98_10845 [ANB34523.1]
GH128
  A6W98_02120 [ANB32979.1]
GH144
  A6W98_09895 [ANB34362.1]
GH186
  A6W98_02115 [ANB32978.1]
  A6W98_16365 [ANB35504.1]
GHnc
  A6W98_09205 [ANB34234.1]
  A6W98_05680 [ANB33611.1]
  A6W98_15670 [ANB35382.1]
GT2
  A6W98_10210 [ANB34412.1]
  A6W98_16360 [ANB35503.1]
  A6W98_01820 [ANB32927.1]
  A6W98_04930 [ANB33470.1]
GT2+GTnc
  A6W98_05205 [ANB33523.1]
GT4
  A6W98_14720 (fragment) [ANB35210.1]
  A6W98_05210 [ANB33524.1]
  A6W98_14730 (fragment) [ANB35212.1]
  A6W98_05495 [ANB33577.1]
GT5
  A6W98_13450 [ANB34983.1]
GT8
  A6W98_13185 [ANB34935.1]
GT14
  A6W98_00530 [ANB32693.1]
GT19
  A6W98_12710 (fragment) [ANB36195.1]
GT20
  A6W98_01680 [ANB32900.1]
GT26
  A6W98_10215 [ANB34413.1]
GT28
  A6W98_08400 [ANB34087.1]
GT30
  A6W98_13695 [ANB35029.1]
  A6W98_05000 [ANB33484.1]
GT35
  A6W98_13465 [ANB34985.1]
GT41
  A6W98_17155 [ANB36261.1]
GT45
  A6W98_18680 [ANB35916.1]
GT51
  A6W98_02655 [ANB33074.1]
  A6W98_12130 [ANB36188.1]
  A6W98_04470 [ANB33395.1]
  A6W98_03045 [ANB36044.1]
GT81
  A6W98_06705 [ANB33795.1]
GT83
  A6W98_18460 [ANB35876.1]
  A6W98_18455 [ANB35875.1]
GT119
  A6W98_17485 [ANB35697.1]
  A6W98_08405 [ANB34088.1]
GTnc
  A6W98_05215 [ANB33525.1]
  A6W98_16305 [ANB35497.1]
  A6W98_11480 [ANB34629.1]
CE4
  A6W98_14250 [ANB35134.1]
CE11
  A6W98_08350 [ANB34078.1]
CBM48+GH13
  A6W98_13445 [ANB34982.1]
  A6W98_10690 [ANB34496.1]
  A6W98_13460 [ANB36207.1]
CBM50
  A6W98_08160 [ANB34044.1]
  A6W98_15555 [ANB36236.1]

The entry described above is Rhodovulum sulfidophilum DSM 1374.